A KEGG organism pathway
Organism: Desulfotalea psychrophila (Prokaryotes > Bacteria > Thermodesulfobacteriota > Desulfotalea)
Genes are placed on KEGG's reference pathway by orthology. The organism may not use every step.

## Reactions
- D-Glucose 1-phosphate => dTDP-glucose. dTTP + D-Glucose 1-phosphate <=> Diphosphate + dTDP-glucose (R02328, EC 2.7.7.24). Catalysed by glucose-1-phosphate thymidylyltransferase: DP0044, DP2221.
- dTDP-glucose => dTDP-4-oxo-6-deoxy-D-glucose. dTDP-glucose <=> dTDP-4-oxo-6-deoxy-D-glucose + H2O (R06513, EC 4.2.1.46). Catalysed by dTDP-glucose 4,6-dehydratase: DP0045, DP2220.

Name of this pathway: Acarbose and validamycin biosynthesis - Desulfotalea psychrophila
KEGG pathway dps00525
Class: Metabolism > Biosynthesis of other secondary metabolites
